Pathway: Carbon fixation in photosynthetic organisms - Neobacillus drentensis
KEGG pathway ndt00710
Organism: Neobacillus drentensis (Prokaryotes > Bacteria > Bacilli > Neobacillus)
Derived from the reference map by orthology, which does not show that the pathway is active here.
Class: Metabolism > Energy metabolism

CAM (Crassulacean acid metabolism), dark (module M00168, complete in this genome):
(1) Phosphoenolpyruvate + CO2 => Oxaloacetate. Orthophosphate + Oxaloacetate <=> H2O + Phosphoenolpyruvate + CO2 (R00345, EC 4.1.1.31). Catalysed by phosphoenolpyruvate carboxylase: ppc (L1999_07510).
(2) Oxaloacetate => (S)-Malate. (S)-Malate + NAD+ <=> Oxaloacetate + NADH + H+ (R00342, EC 1.1.1.37). Catalysed by malate dehydrogenase: mdh (L1999_23030).

Reductive pentose phosphate cycle (Calvin cycle) (module M00165, partly present):
(1) CO2 + D-Ribulose 1,5-bisphosphate => 3-Phospho-D-glycerate. Reaction R00024. No gene is listed for this step.
(2) 3-Phospho-D-glycerate => 3-Phospho-D-glyceroyl phosphate. ATP + 3-Phospho-D-glycerate <=> ADP + 3-Phospho-D-glyceroyl phosphate (R01512, EC 2.7.2.3). Catalysed by phosphoglycerate kinase: L1999_25415.
(3) 3-Phospho-D-glyceroyl phosphate => D-Glyceraldehyde 3-phosphate. D-Glyceraldehyde 3-phosphate + Orthophosphate + NAD+ <=> 3-Phospho-D-glyceroyl phosphate + NADH + H+ (R01061, EC 1.2.1.12, 1.2.1.59). Catalysed by glyceraldehyde 3-phosphate dehydrogenase (phosphorylating): gap (L1999_25420); glyceraldehyde-3-phosphate dehydrogenase (NAD(P)+) (phosphorylating): L1999_22970. Alternatively: D-Glyceraldehyde 3-phosphate + Orthophosphate + NADP+ <=> 3-Phospho-D-glyceroyl phosphate + NADPH + H+ (R01063, EC 1.2.1.59). Catalysed by glyceraldehyde-3-phosphate dehydrogenase (NAD(P)+) (phosphorylating): L1999_22970.
(4) D-Glyceraldehyde 3-phosphate <=> Glycerone phosphate (R01015, EC 5.3.1.1). Catalysed by triosephosphate isomerase (TIM): tpiA (L1999_25410), L1999_26470.
(5) D-Glyceraldehyde 3-phosphate + Glycerone phosphate => D-Fructose 1,6-bisphosphate. D-Fructose 1,6-bisphosphate <=> Glycerone phosphate + D-Glyceraldehyde 3-phosphate (R01068, EC 4.1.2.13). Catalysed by fructose-bisphosphate aldolase, class II: L1999_27565, L1999_27570, L1999_28635.
(6) D-Fructose 1,6-bisphosphate => D-Fructose 6-phosphate. D-Fructose 1,6-bisphosphate + H2O <=> D-Fructose 6-phosphate + Orthophosphate (R00762, EC 3.1.3.11). Catalysed by fructose-1,6-bisphosphatase II: glpX (L1999_26520); fructose-1,6-bisphosphatase III: L1999_12825.
(7) D-Fructose 6-phosphate + D-Glyceraldehyde 3-phosphate <=> D-Erythrose 4-phosphate + D-Xylulose 5-phosphate (R01067, EC 2.2.1.1). Catalysed by transketolase: L1999_07280, L1999_07285, tkt (L1999_09265), tkt (L1999_09820), tkt (L1999_16920).
(8) D-Erythrose 4-phosphate + Glycerone phosphate => Sedoheptulose 1,7-bisphosphate. Sedoheptulose 1,7-bisphosphate <=> Glycerone phosphate + D-Erythrose 4-phosphate (R01829, EC 4.1.2.13). Catalysed by fructose-bisphosphate aldolase, class II: L1999_27565, L1999_27570, L1999_28635.
(9) From the product of step 7: D-Erythrose 4-phosphate + D-Fructose 6-phosphate => Sedoheptulose 7-phosphate + D-Glyceraldehyde 3-phosphate. Sedoheptulose 7-phosphate + D-Glyceraldehyde 3-phosphate <=> D-Erythrose 4-phosphate + D-Fructose 6-phosphate (R08575, EC 2.2.1.2). Catalysed by transaldolase: fsa (L1999_09815), fsa (L1999_16910).
(10) From the product of step 8: Sedoheptulose 1,7-bisphosphate => Sedoheptulose 7-phosphate. Reaction R01845. No gene is listed for this step.
(11) Sedoheptulose 7-phosphate + D-Glyceraldehyde 3-phosphate <=> D-Ribose 5-phosphate + D-Xylulose 5-phosphate (R01641, EC 2.2.1.1). Catalysed by transketolase: L1999_07280, L1999_07285, tkt.
(12) D-Ribose 5-phosphate <=> D-Ribulose 5-phosphate (R01056, EC 5.3.1.6). Catalysed by ribose 5-phosphate isomerase A: rpiA (L1999_16930), rpiA (L1999_26460); ribose 5-phosphate isomerase B: rpiB (L1999_26515), rpiB (L1999_28565).
(13) From the product of step 11: D-Xylulose 5-phosphate => D-Ribulose 5-phosphate. D-Ribulose 5-phosphate <=> D-Xylulose 5-phosphate (R01529, EC 5.1.3.1). Catalysed by ribulose-phosphate 3-epimerase: L1999_29205.
(14) D-Ribulose 5-phosphate => D-Ribulose 1,5-bisphosphate. Reaction R01523. No gene is listed for this step.

Further reactions:
* Pyruvate => Phosphoenolpyruvate. ATP + Pyruvate + Orthophosphate <=> AMP + Phosphoenolpyruvate + Diphosphate (R00206, EC 2.7.9.1). Catalysed by pyruvate, orthophosphate dikinase: ppdK (L1999_18685).
* Oxaloacetate => Phosphoenolpyruvate. ATP + Oxaloacetate <=> ADP + Phosphoenolpyruvate + CO2 (R00341, EC 4.1.1.49). Catalysed by phosphoenolpyruvate carboxykinase (ATP): pckA (L1999_23550).

Modules complete in this genome:
* CAM (Crassulacean acid metabolism), dark (M00168)
